One subsystem of Path2Models BMID000000141266, a genome-scale metabolic model of Candida glabrata (strain ATCC 2001 / CBS 138 / JCM 3761 / NBRC 0622 / NRRL Y-65): 16 reactions and 18 genes.
The model assigns no subsystems; reactions are grouped by the KEGG pathway of their KEGG reaction, so a group may be only a fragment of its pathway. Arrows are two-way because the pipeline did not curate directions.

1. acetyl-CoA:acetoacetyl-CoA C-acetyltransferase (thioester-hydrolysing, carboxymethyl-forming), EC 2.3.3.10, 4.1.3.5
   H(+) + CoA + (3S)-3-hydroxy-3-methylglutaryl-CoA(5-) <=> acetoacetyl-CoA(4-) + H2O + acetyl-CoA(4-)  (intracellular)
   Genes: CAGL0H04081g

2. Acetyl-CoA:acetyl-CoA C-acetyltransferase, EC 2.3.1.16, 2.3.1.9
   CoA + acetoacetyl-CoA(4-) <=> 2 acetyl-CoA(4-)  (intracellular)
   Genes: CAGL0L12364g

3. acetyl-CoA:propanoyl-CoA 2-C-acetyltransferase, EC 2.3.1.16, 2.3.1.9
   CoA + 2-methylacetoacetyl-CoA(4-) <=> acetyl-CoA(4-) + propionyl-CoA(4-)  (intracellular)
   Genes: CAGL0H06787g

4. (S)-3-Hydroxyisobutyryl-CoA hydrolase, EC 3.1.2.4
   H2O + (S)-3-hydroxyisobutyryl-CoA <=> H(+) + CoA + 3-hydroxy-2-isobutyrate  (intracellular)
   Genes: CAGL0K11968g

5. L-Isoleucine:oxygen oxidoreductase (deaminating), EC 1.4.3.2
   H2O + L-isoleucine zwitterion + dioxygen <=> NH4(+) + hydrogen peroxide + (S)-3-methyl-2-oxovalerate  (intracellular)
   Genes: CAGL0F09207g or CAGL0M00176g

6. L-Isoleucine:2-oxoglutarate aminotransferase, EC 2.6.1.42, 2.6.1.67
   2-oxoglutarate + L-isoleucine zwitterion <=> (S)-3-methyl-2-oxovalerate + L-glutamate  (intracellular)
   Genes: CAGL0F09207g or CAGL0M00176g

7. R07603, EC 1.2.4.4
   2 H(+) + (S)-3-methyl-2-oxovalerate + Thiamine diphosphate <=> CO(2) + 2-Methyl-1-hydroxybutyl-TPP  (intracellular)
   Genes: CAGL0F01947g

8. R07604, EC 1.2.4.4
   H(+) + [Dihydrolipoyllysine-residue (2-methylpropanoyl)transferase] S-(2-methylbutanoyl)dihydrolipoyllysine + Thiamine diphosphate <=> 2-Methyl-1-hydroxybutyl-TPP + Enzyme N6-(lipoyl)lysine  (intracellular)
   Genes: CAGL0F01947g

9. enzyme N6-(dihydrolipoyl)lysine:NAD+ oxidoreductase, EC 1.8.1.4
   H(+) + NADH(2-) + Enzyme N6-(lipoyl)lysine <=> dihydrolipoylprotein + NAD(+)  (intracellular)
   Genes: CAGL0F01947g or CAGL0E01287g or CAGL0G08712g or CAGL0J10186g or CAGL0K06831g or CAGL0L06842g or CAGL0L12078g or CAGL0M07920g

10. (S)-2-methylbutanoyl-CoA:enzyme N6-(dihydrolipoyl)lysine S-(2-methylbutanoyl)transferase, EC 2.3.1.168
   dihydrolipoylprotein + 2-methylbutanoyl-CoA <=> CoA + [Dihydrolipoyllysine-residue (2-methylpropanoyl)transferase] S-(2-methylbutanoyl)dihydrolipoyllysine  (intracellular)
   Genes: CAGL0F01947g

11. (S)-Methylmalonate semialdehyde:NAD+ oxidoreductase, EC 1.2.1.3
   H2O + NAD(+) + (S)-methylmalonate semialdehyde <=> 2 H(+) + NADH(2-) + methylmalonate(2-)  (intracellular)
   Genes: CAGL0D06688g or CAGL0H05137g or CAGL0J03212g

12. L-leucine:NAD+ oxidoreductase (deaminating), EC 1.4.1.9
   H(+) + NADH(2-) + NH4(+) + 4-methyl-2-oxopentanoate <=> L-leucine zwitterion + H2O + NAD(+)  (intracellular)
   Genes: CAGL0F09207g or CAGL0M00176g

13. L-Leucine:2-oxoglutarate aminotransferase, EC 2.6.1.42, 2.6.1.6, 2.6.1.67
   4-methyl-2-oxopentanoate + L-glutamate <=> L-leucine zwitterion + 2-oxoglutarate  (intracellular)
   Genes: CAGL0F09207g or CAGL0M00176g

14. L-Valine:2-oxoglutarate aminotransferase, EC 2.6.1.42, 2.6.1.6
   3-methyl-2-oxobutanoate + L-glutamate <=> L-valine zwitterion + 2-oxoglutarate  (intracellular)
   Genes: CAGL0F09207g or CAGL0M00176g

15. L-3-amino-isobutanoate:2-oxoglutarate aminotransferase, EC 2.6.1.22
   2-oxoglutarate + (S)-3-aminoisobutyric acid zwitterion <=> L-glutamate + (S)-methylmalonate semialdehyde  (intracellular)
   Genes: CAGL0D04026g

16. L-Valine:NAD+ oxidoreductase(deaminating), EC 1.4.1.23, 1.4.1.9
   H(+) + NADH(2-) + NH4(+) + 3-methyl-2-oxobutanoate <=> L-valine zwitterion + H2O + NAD(+)  (intracellular)
   Genes: CAGL0F09207g or CAGL0M00176g

Genes: CAGL0F01947g, CAGL0E01287g, CAGL0G08712g, CAGL0J10186g, CAGL0K06831g, CAGL0L06842g, CAGL0L12078g, CAGL0M07920g, CAGL0L12364g, CAGL0H04081g, CAGL0F09207g, CAGL0M00176g, CAGL0H06787g, CAGL0D06688g, CAGL0H05137g, CAGL0J03212g, CAGL0D04026g, CAGL0K11968g

Subsystem: Valine, leucine and isoleucine degradation